One subsystem of Gut microbiome atlas model msp_0628, a genome-scale metabolic model of Muribaculaceae bacterium sp1 (metagenomic species pangenome msp_0628): 8 reactions.
The model file names no subsystems; reactions are grouped by the subsystem or pathway that their identifiers have in BiGG, VMH, KEGG or MetaCyc, so a group may be only a fragment of its pathway.

1. ATP:D-ribose 5-phosphotransferase, EC 2.7.1.15
   ATP + D-Ribose => ADP + ribose-5-phosphate  (cytosol)

2. ATP:D-ribose-5-phosphate pyrophosphotransferase, EC 2.7.6.1
   ATP + ribose-5-phosphate => AMP + PRPP  (cytosol)

3. D-Ribose-5-phosphate ketol-isomerase, EC 5.3.1.6
   ribose-5-phosphate <=> D-Ribulose5-phosphate  (cytosol)

4. D-Ribulose-5-phosphate 3-epimerase, EC 5.1.3.1
   D-Ribulose5-phosphate <=> D-Xylulose5-phosphate  (cytosol)

5. D-Ribose 1,5-phosphomutase, EC 5.4.2.2, 5.4.2.7
   Ribose 1-phosphate <=> ribose-5-phosphate  (cytosol)

6. 2-Deoxy-D-ribose-5-phosphate acetaldehyde-lyase, EC 4.1.2.4
   deoxyribose-5-phosphate <=> Acetaldehyde + Glyceraldehyde3-phosphate  (cytosol)

7. Sedoheptulose-7-phosphate:D-glyceraldehyde-3-phosphate, EC 2.2.1.1
   Glyceraldehyde3-phosphate + Sedoheptulose7-phosphate => ribose-5-phosphate + D-Xylulose5-phosphate  (cytosol)

8. glycerate kinase, EC 2.7.1.31
   ATP + Glycerate => ADP + 2-Phospho-D-glycerate  (cytosol)

Subsystem: Pentose phosphate pathway